# Toluene degradation - Microlunatus elymi
KEGG pathway mik00623
Organism: Microlunatus elymi (Prokaryotes > Bacteria > Actinomycetota > Microlunatus)
Genes are placed on KEGG's reference pathway by orthology. The organism may not use every step.
Only part of this genome's gene assignments is listed here.
Class: Metabolism > Xenobiotics biodegradation and metabolism

Reactions
* 3-Chloro-2-methyldienelactone => 3-Chloro-2-methylmaleylacetate. 3-Chloro-2-methyldienelactone + H2O <=> 3-Chloro-2-methylmaleylacetate (R09220, EC 3.1.1.45). Catalysed by carboxymethylenebutenolidase: FOE78_20215.
* 2-Chloro-5-methyl-cis-dienelactone => 2-Chloro-5-methylmaleylacetate. 2-Chloro-5-methyl-cis-dienelactone + H2O <=> 2-Chloro-5-methylmaleylacetate (R09222, EC 3.1.1.45). Catalysed by carboxymethylenebutenolidase: FOE78_20215.
